FMN biosynthesis in Tsukamurella sputi

Class: Cofactor biosynthesis. Proteins placed by automatic annotation (unreviewed entries).

Sub-pathway: FMN from riboflavin (ATP route)
Step 1 of 1: riboflavin kinase (EC 2.7.1.26); FAD synthase (EC 2.7.7.2). Genes: FK268_07960 (A0A5C5RSA8)
  riboflavin + ATP = FMN + ADP + H(+) [RHEA:14357]
  FMN + ATP + H(+) = FAD + diphosphate [RHEA:17237]
